A KEGG organism pathway
Organism: Malassezia globosa (Eukaryotes > Fungi > Basidiomycetes > Malasseziomycetes)
Projected from a reference pathway through KEGG orthologs, so not all of it need apply to this organism.

[Genes]
- MGL_3990: hypothetical protein [K05657]
- MGL_1153: hypothetical protein [K05658; EC 7.6.2.2]
- MGL_1584: hypothetical protein [K05658; EC 7.6.2.2]
- MGL_2084: hypothetical protein [K05658; EC 7.6.2.2]
- MGL_3213: hypothetical protein [K05658; EC 7.6.2.2]
- MGL_2475: hypothetical protein [K05662]
- MGL_0393: hypothetical protein [K05665; EC 7.6.2.3]

Name of this pathway: ABC transporters - Malassezia globosa
KEGG pathway mgl02010
Class: Environmental Information Processing > Membrane transport

The ATP-binding cassette (ABC) transporters form one of the largest known protein families, and are widespread in bacteria, archaea, and eukaryotes. They couple ATP hydrolysis to active transport of a wide variety of substrates such as ions, sugars, lipids, sterols, peptides, proteins, and drugs. The structure of a prokaryotic ABC transporter usually consists of three components; typically two integral membrane proteins each having six transmembrane segments, two peripheral proteins that bind and hydrolyze ATP, and a periplasmic (or lipoprotein) substrate-binding protein. Many of the genes for the three components form operons as in fact observed in many bacterial and archaeal genomes. On the other hand, in a typical eukaryotic ABC transporter, the membrane spanning protein and the ATP-binding protein are fused, forming a multi-domain protein with the membrane-spanning domain (MSD) and the nucleotide-binding domain (NBD).
